# Vancomycin resistance - Borrelia afzelii (FLI)
KEGG pathway baf01502
Organism: Borrelia afzelii (FLI) (Prokaryotes > Bacteria > Spirochaetota > Borreliella)
Projected from a reference pathway through KEGG orthologs, so not all of it need apply to this organism.
Class: Human Diseases > Drug resistance: antimicrobial

Vancomycin (VCM) is a glycopeptide antibiotic agent that inhibits the synthesis of peptidolgycan in the production of bacterial cell walls. It is active in most Gram-positive bacteria and acts by binding to the D-Ala-D-Ala C-terminus of pentapeptide, thus blocking the addition of subunits to the peptidoglycan backbone. The resistance to VCM was first described among enterococci in the late 1980s in Europe. Subsequently, vancomycin-resistant enteococci (VRE) have been observed in many countries. The genes encoding resistance are carried on plasmids that can tranfer themselves from cell to cell and on tranponsons that can jump from plamids to the chromosome. Up to now, at least six resistance operon types are characterized, namely VanA, VanB, VanC, VanD, VanE and VanG. The VanA and VanB operons are detected on plasmids or in the chromosome, whereas the rest are found in the chromosome. In addition, Streptomyces, which is non-pathogenic, non-glycopeptide-producing actinomycete, also shows high-level resistance to VCM. In Streptomyces, novel genes (vanK and vanJ) are characterized with no counterparts found in the resistance clusters of pathogenic bacteria. The expression of vancomycin resistance pathway is induced by the VanS-VanR two component system, and D-Ala-D-Lac or D-Ala-D-Ser dipsipeptides are formed in place of D-Ala-D-Ala dipeptide. Thus, VCM cannot bind to pentadepsipeptide[D-Lac] or pentadepsipeptide[D-Ser]. The D-Ala-D-Lac variation shows high levels of resistance to VCM, especially in VanA type, wheras the D-Ala-D-Ser variation shows low levels of resistance. The modified pepidoglycan can interact with cross-linking enzymes (PBPs), thus cell wall is successfully formed.

Genes
ddlA (BAPKO_0203): D-alanine--D-alanine ligase [K01921; EC 6.3.2.4]
alr (BAPKO_0161): alanine racemase [K01775; EC 5.1.1.1]
murF (BAPKO_0315): UDP-N-acetylmuramoylalanyl-D-glutamyl-2,6-diaminopimelate--D-alanyl-D-alanine [K01929; EC 6.3.2.10]
mraY (BAPKO_0314): phospho-N-acetylmuramoyl-pentapeptide-transferase [K01000; EC 2.7.8.13]
murG (BAPKO_0815): UDP-N-acetylglucosamine--N-acetylmuramyl-(pentapeptide) pyrophosphoryl-undecapr [K02563; EC 2.4.1.227]
BAPKO_0613: hypothetical protein [K07260; EC 3.4.17.14]
